Lipoprotein biosynthesis (signal peptide cleavage) in Pseudoponticoccus marisrubri

Class: Protein modification. Proteins placed by automatic annotation (unreviewed entries).

Other members. Genes: lspA (AVJ23_03230, A0A0W7WQF8)
